Organism: Candidatus Methanodesulfokora washburnensis. Proteins placed by automatic annotation (unreviewed entries).

Sub-pathway: FAD from FMN
Step 1 of 1: FAD synthase (EC 2.7.7.2). Genes: ribL (D6D85_08500, A0A3R9R3R8)
  FMN + ATP + H(+) = FAD + diphosphate [RHEA:17237]

Pathway: FAD biosynthesis (cofactor biosynthesis) in Candidatus Methanodesulfokora washburnensis.
